Galactose metabolism in Candidatus Desulforudis audaxviator MP104C

Class: Carbohydrate metabolism. Proteins placed by automatic annotation (unreviewed entries).

Member: UDP-glucose 4-epimerase (EC 5.1.3.2). Genes: Daud_1657 (B1I597)
  UDP-alpha-D-glucose = UDP-alpha-D-galactose [RHEA:22168]
Other members. Genes: Daud_1323 (B1I4F6)
